Organism: Jatropha curcas

Inferred computationally, by protein orthology, from the curated rice pathway; names of forms and residue numbers follow that pathway's proteins.

Steps:

Step 1: chlorophyllide a+phytyl-PP->chlorophyll a+diphosphate
chlorophyllide a + phytyl-PP -> chlorophyll a + PPi
Location: plastid stroma
Enzyme or catalyst: JcCB0039521.10, chlorophyll synthetase activity (EC 2.5.1.62)
Where:
  phytyl-PP = (E)-3,7,11,15-tetramethylhexadec-2-en-1-yl diphosphate

Participating genes (1): JcCB0039521.10

Pathway: Chlorophyll a biosynthesis I
Plant Reactome R-JCU-1119412

Parent pathway: Cofactor biosyntheses